UMP biosynthesis via salvage pathway in Halorubrum salinarum

Class: Pyrimidine metabolism. Proteins placed by automatic annotation (unreviewed entries).

Sub-pathway: UMP from uracil
Step 1 of 1: uracil phosphoribosyltransferase (EC 2.4.2.9). Genes: upp (HPS36_06985, A0A7D4BRP3)
  UMP + diphosphate = 5-phospho-alpha-D-ribose 1-diphosphate + uracil [RHEA:13017]

Sub-pathway: UMP from uridine
Step 1 of 1: uridine/cytidine kinase (EC 2.7.1.48). Genes: udk (HPS36_12460, A0A7D4BRD0)
  cytidine + ATP = CMP + ADP + H(+) [RHEA:24674]
  uridine + ATP = UMP + ADP + H(+) [RHEA:16825]
